D-ribose degradation in Thermogladius calderae 1633

Class: Carbohydrate metabolism. Proteins placed by automatic annotation (unreviewed entries).

Sub-pathway: D-ribose 5-phosphate from beta-D-ribopyranose
Step 2 of 2: ribokinase (EC 2.7.1.15). Genes: rbsK (TCELL_1003, I3TF88)
  D-ribose + ATP = D-ribose 5-phosphate + ADP + H(+) [RHEA:13697]
